Fructose and mannose metabolism - Eulemur rufifrons (Bennett's brown lemur)
KEGG pathway eruf00051
Organism: Eulemur rufifrons (Bennett's brown lemur) (Eukaryotes > Animals > Mammals > Primates)
Projected from a reference pathway through KEGG orthologs, so not all of it need apply to this organism.
Only part of this genome's gene assignments is listed here.
Class: Metabolism > Carbohydrate metabolism

[GDP-Man biosynthesis, Man => GDP-Man (module M01015, complete in this genome)]
1) D-Mannose => D-Mannose 6-phosphate. ATP + D-Mannose <=> ADP + D-Mannose 6-phosphate (R01326, EC 2.7.1.1). Catalysed by hexokinase: HK1 (138376517), HKDC1 (138376680), HK3 (138387057), HK2 (138399604).
2) D-Mannose 6-phosphate <=> D-Mannose 1-phosphate (R01818, EC 5.4.2.8). Catalysed by phosphomannomutase: PMM2 (138394695), PMM1 (138396360).
3) D-Mannose 1-phosphate => GDP-mannose. GTP + D-Mannose 1-phosphate <=> Diphosphate + GDP-mannose (R00885, EC 2.7.7.13). Catalysed by mannose-1-phosphate guanylyltransferase: GMPPA (138382291), 138385940, GMPPB (138388171).

[GDP-L-Fuc biosynthesis, GDP-Man => GDP-L-Fuc (module M01016, complete in this genome)]
1) GDP-mannose => GDP-4-dehydro-6-deoxy-D-mannose. GDP-mannose <=> GDP-4-dehydro-6-deoxy-D-mannose + H2O (R00888, EC 4.2.1.47). Catalysed by GDPmannose 4,6-dehydratase: GMDS (138398718).
2) GDP-4-dehydro-6-deoxy-D-mannose => GDP-L-fucose. GDP-L-fucose + NADP+ <=> GDP-4-dehydro-6-deoxy-D-mannose + NADPH + H+ (R05692, EC 1.1.1.271). Catalysed by GDP-L-fucose synthase: GFUS (138381576).

[Further reactions]
- D-Fructose => D-Fructose 6-phosphate. ATP + D-Fructose <=> ADP + D-Fructose 6-phosphate (R00760, EC 2.7.1.1). Catalysed by hexokinase: HK1, HKDC1, HK3, HK2.
- D-Fructose 6-phosphate => D-Fructose 1,6-bisphosphate. ATP + D-Fructose 6-phosphate <=> ADP + D-Fructose 1,6-bisphosphate (R00756, EC 2.7.1.11). Catalysed by 6-phosphofructokinase 1: PFKP (138375395), PFKL (138387795), PFKM (138397156).
- D-Fructose 1,6-bisphosphate => D-Fructose 6-phosphate. D-Fructose 1,6-bisphosphate + H2O <=> D-Fructose 6-phosphate + Orthophosphate (R00762, EC 3.1.3.11). Catalysed by fructose-1,6-bisphosphatase I: 138388334, FBP1 (138388335).
- D-Fructose 1,6-bisphosphate <=> D-Glyceraldehyde 3-phosphate. D-Fructose 1,6-bisphosphate <=> Glycerone phosphate + D-Glyceraldehyde 3-phosphate (R01068, EC 4.1.2.13). Catalysed by fructose-bisphosphate aldolase, class I: ALDOB (138388436), ALDOC (138391332), ALDOA (138394781).
- D-Glyceraldehyde 3-phosphate <=> Glycerone phosphate (R01015, EC 5.3.1.1). Catalysed by triosephosphate isomerase (TIM): TPI1 (138396438).
- beta-D-Fructose 2,6-bisphosphate => D-Fructose 6-phosphate. beta-D-Fructose 2,6-bisphosphate + H2O <=> D-Fructose 6-phosphate + Orthophosphate (R00763, EC 3.1.3.46). Catalysed by 6-phosphofructo-2-kinase / fructose-2,6-biphosphatase 3: PFKFB3 (138375415); fructose-2,6-bisphosphatase: TIGAR (138396972); 6-phosphofructo-2-kinase / fructose-2,6-biphosphatase 1: PFKFB1 (138379166); 6-phosphofructo-2-kinase / fructose-2,6-biphosphatase 2: PFKFB2 (138375651); 6-phosphofructo-2-kinase / fructose-2,6-biphosphatase 4: PFKFB4 (138388151).
- D-Fructose => D-Fructose 1-phosphate. ATP + D-Fructose <=> ADP + D-Fructose 1-phosphate (R00866, EC 2.7.1.3). Catalysed by ketohexokinase: KHK (138399942).
- D-Fructose 1-phosphate <=> Glycerone phosphate + D-Glyceraldehyde (R02568, EC 4.1.2.13). Catalysed by fructose-bisphosphate aldolase, class I: ALDOB, ALDOC, ALDOA.
- D-Glyceraldehyde => D-Glyceraldehyde 3-phosphate. ATP + D-Glyceraldehyde <=> ADP + D-Glyceraldehyde 3-phosphate (R01059, EC 2.7.1.28). Catalysed by triose/dihydroxyacetone kinase / FAD-AMP lyase (cyclizing): TKFC (138385299).
- beta-D-Fructose 2,6-bisphosphate => beta-D-Fructose 6-phosphate. beta-D-Fructose 2,6-bisphosphate + H2O <=> beta-D-Fructose 6-phosphate + Orthophosphate (R02731, EC 3.1.3.46). Catalysed by 6-phosphofructo-2-kinase / fructose-2,6-biphosphatase 3: PFKFB3; fructose-2,6-bisphosphatase: TIGAR.
- D-Sorbitol <=> D-Fructose. D-Sorbitol + NAD+ <=> D-Fructose + NADH + H+ (R00875, EC 1.1.1.14). Catalysed by L-iditol 2-dehydrogenase: SORD (138392992).
- L-Fucose 1-phosphate <=> GDP-L-fucose. GTP + L-Fucose 1-phosphate <=> Diphosphate + GDP-L-fucose (R01951, EC 2.7.7.30). Catalysed by fucose-1-phosphate guanylyltransferase: FPGT (138389607).
- L-Fuconate => 2-Dehydro-3-deoxy-L-fuconate. L-Fuconate <=> 2-Dehydro-3-deoxy-L-fuconate + H2O (R03688, EC 4.2.1.68). Catalysed by L-fuconate dehydratase: ENOSF1 (138383487).

[Modules complete in this genome]
- GDP-L-Fuc biosynthesis, GDP-Man => GDP-L-Fuc (M01016)
- GDP-Man biosynthesis, Man => GDP-Man (M01015)
- GDP-Man biosynthesis, Fru-6P => GDP-Man (M01000)
